A KEGG organism pathway
Organism: Vibrio aquimaris (Prokaryotes > Bacteria > other Gammaproteobacteria > Vibrio)
Projected from a reference pathway through KEGG orthologs, so not all of it need apply to this organism.
Only part of this genome's gene assignments is listed here.

## Reaction sequence 1
1. Phosphatidate => CDP-diacylglycerol. CTP + Phosphatidate <=> Diphosphate + CDP-diacylglycerol (R01799, EC 2.7.7.41). Catalysed by phosphatidate cytidylyltransferase: cdsA (FIV01_11215).
2. CDP-diacylglycerol => Phosphatidylserine. CDP-diacylglycerol + L-Serine <=> CMP + Phosphatidylserine (R01800, EC 2.7.8.8). Catalysed by CDP-diacylglycerol---serine O-phosphatidyltransferase: pssA (FIV01_00830).
3. Phosphatidylserine => Phosphatidylethanolamine. Phosphatidylserine <=> Phosphatidylethanolamine + CO2 (R02055, EC 4.1.1.65). Catalysed by phosphatidylserine decarboxylase: psd (FIV01_01370).

## Further reactions
- 1,2-Diacyl-sn-glycerol => Phosphatidate. ATP + 1,2-Diacyl-sn-glycerol <=> ADP + Phosphatidate (R02240, EC 2.7.1.107). Catalysed by diacylglycerol kinase (ATP): dgkA (FIV01_13775).
- Phosphatidylcholine => Choline phosphate + 1,2-Diacyl-sn-glycerol. Phosphatidylcholine + H2O <=> 1,2-Diacyl-sn-glycerol + Choline phosphate (R01312, EC 3.1.4.3). Catalysed by phospholipase C: plcN (FIV01_09240).
- sn-Glycero-3-phosphocholine => sn-Glycerol 3-phosphate + Choline. sn-Glycero-3-phosphocholine + H2O <=> Choline + sn-Glycerol 3-phosphate (R01030, EC 3.1.4.46). Catalysed by glycerophosphoryl diester phosphodiesterase: glpQ (FIV01_02275), ugpQ (FIV01_07945).
- sn-Glycerol 3-phosphate <=> Glycerone phosphate. sn-Glycerol 3-phosphate + NAD+ <=> Glycerone phosphate + NADH + H+ (R00842, EC 1.1.1.94). Catalysed by glycerol-3-phosphate dehydrogenase (NAD(P)+): gpsA (FIV01_01060).
- 1-Acyl-sn-glycerol 3-phosphate => Phosphatidate. Phosphatidate + CoA <=> 1-Acyl-sn-glycerol 3-phosphate + Acyl-CoA (R02241, EC 2.3.1.51). Catalysed by 1-acyl-sn-glycerol-3-phosphate acyltransferase: plsC1 (FIV01_03205), plsC2 (FIV01_12910).
- sn-Glycerol 3-phosphate <=> Glycerone phosphate. sn-Glycerol 3-phosphate + NADP+ <=> Glycerone phosphate + NADPH + H+ (R00844, EC 1.1.1.94). Catalysed by glycerol-3-phosphate dehydrogenase (NAD(P)+): gpsA.
- sn-Glycerol 3-phosphate <=> Glycerone phosphate. sn-Glycerol 3-phosphate + FAD <=> Glycerone phosphate + FADH2 (R00848, EC 1.1.5.3). Catalysed by glycerol-3-phosphate dehydrogenase: glpD (FIV01_16290).
- sn-Glycerol 3-phosphate => 1-Acyl-sn-glycerol 3-phosphate. sn-Glycerol 3-phosphate + Acyl-CoA <=> 1-Acyl-sn-glycerol 3-phosphate + CoA (R00851, EC 2.3.1.15). Catalysed by glycerol-3-phosphate O-acyltransferase: plsB (FIV01_13780).
- sn-Glycerol 3-phosphate => CDP-glycerol. CTP + sn-Glycerol 3-phosphate <=> Diphosphate + CDP-glycerol (R00856, EC 2.7.7.39). Catalysed by glycerol-3-phosphate cytidylyltransferase: tagD (FIV01_00065).
- sn-Glycerol 3-phosphate => 1-Acyl-sn-glycerol 3-phosphate. Acyl phosphate + sn-Glycerol 3-phosphate <=> 1-Acyl-sn-glycerol 3-phosphate + Orthophosphate (R12241, EC 2.3.1.275). Catalysed by acyl phosphate:glycerol-3-phosphate acyltransferase: plsY (FIV01_12490).
- Phosphatidylethanolamine => Ethanolamine phosphate + 1,2-Diacyl-sn-glycerol. Phosphatidylethanolamine + H2O <=> 1,2-Diacyl-sn-glycerol + Ethanolamine phosphate (R02052, EC 3.1.4.3). Catalysed by phospholipase C: plcN.
- Ethanolamine <=> Acetaldehyde. Ethanolamine <=> Acetaldehyde + Ammonia (R00749, EC 4.3.1.7). Catalysed by ethanolamine ammonia-lyase large subunit: eutB (FIV01_16770); ethanolamine ammonia-lyase small subunit: eutC (FIV01_16775).
- sn-Glycero-3-phosphoethanolamine => Ethanolamine + sn-Glycerol 3-phosphate. sn-Glycero-3-phosphoethanolamine + H2O <=> Ethanolamine + sn-Glycerol 3-phosphate (R01470, EC 3.1.4.46). Catalysed by glycerophosphoryl diester phosphodiesterase: glpQ, ugpQ.
- CDP-diacylglycerol => Phosphatidylglycerophosphate. CDP-diacylglycerol + sn-Glycerol 3-phosphate <=> CMP + Phosphatidylglycerophosphate (R01801, EC 2.7.8.5). Catalysed by CDP-diacylglycerol---glycerol-3-phosphate 3-phosphatidyltransferase: pgsA (FIV01_06355).
- Phosphatidylglycerophosphate => Phosphatidylglycerol. Phosphatidylglycerophosphate + H2O <=> Phosphatidylglycerol + Orthophosphate (R02029, EC 3.1.3.27). Catalysed by phosphatidylglycerophosphatase A: pgpA (FIV01_11265); phosphatidylglycerophosphatase B: pgpB (FIV01_18370).
- Phosphatidylglycerol => 1,2-Diacyl-sn-glycerol + 1,2-Diacyl-sn-glycerol. Phosphatidylglycerol + H2O <=> 1,2-Diacyl-sn-glycerol + sn-Glycerol 3-phosphate (R02027, EC 3.1.4.3). Catalysed by phospholipase C: plcN.
- Phosphatidylglycerol => Cardiolipin. 2 Phosphatidylglycerol <=> Cardiolipin + Glycerol (R07390, EC 2.7.8.-). Catalysed by cardiolipin synthase A/B: cls (FIV01_06230).

## Other genes on the map
- cpo (FIV01_13890): Non-heme chloroperoxidase [K01048; EC 3.1.1.5]

The pathway described above: Glycerophospholipid metabolism - Vibrio aquimaris
KEGG pathway vaq00564
Class: Metabolism > Lipid metabolism

## Modules complete in this genome
- Phosphatidylethanolamine (PE) biosynthesis, PA => PS => PE (M00093)
